One subsystem of Path2Models BMID000000140952, a genome-scale metabolic model of Desulfotomaculum kuznetsovii (strain DSM 6115 / VKM B-1805 / 17): 8 reactions and 9 genes.
The model assigns no subsystems; reactions are grouped by the KEGG pathway of their KEGG reaction, so a group may be only a fragment of its pathway. Arrows are two-way because the pipeline did not curate directions.

- 2 H(+) + 3 H2O + 3 NADP(+) + hydrogen selenide <-> 5 H(+) + selenous acid + 3 NADPH in the intracellular. Hydrogen selenide:NADP+ oxidoreductase (EC 1.8.1.2, 1.8.1.9), encoded by Desku_1445.
- H(+) + selenous acid + 4 glutathione <-> glutathione disulfide(2-) + 3 H2O + selenodiglutathione(2-) in the intracellular. R09367, no gene assigned.
- H2O + ATP + hydrogen selenide <-> H(+) + selenophosphate + AMP + phosphate in the intracellular. ATP:selenide, water phosphotransferase (EC 2.7.9.3), encoded by Desku_2639 or MetaCyc_GHV4_2684_MONOMER.
- H(+) + phosphate + L-selenocysteinyl-tRNA(Sec) <-> selenophosphate + L-seryl-tRNA(Sec) in the intracellular. selenophosphate:L-seryl-tRNASec selenium transferase (EC 2.9.1.1), encoded by Desku_1547 or MetaCyc_GHV4_1583_MONOMER.
- 2 H(+) + selenic acid + ATP <-> 2 H(+) + diphosphate(3-) + adenosine 5'-phosphoselenate in the intracellular. ATP:selenate adenylyltransferase (EC 2.7.7.4), encoded by Desku_1071 or MetaCyc_GHV4_1100_MONOMER.
- diphosphate(3-) + AMP + Sem-tRNA(Met) <-> L-selenomethionine + ATP + tRNA(Met) in the intracellular. Selenomethionine:tRNAMet ligase (AMP-forming) (EC 6.1.1.10), encoded by Desku_0043.
- 5 H(+) + L-selenomethionine + tetrahydropteroyltri-L-glutamate(4-) <-> 5 H(+) + selenohomocysteine + 5-methyltetrahydropteroyltri-L-glutamate(4-) in the intracellular. 5-methyltetrahydropteroyltri-L-glutamate:L-selenohomocysteine Se-methyltransferase (EC 2.1.1.13, 2.1.1.14), encoded by Desku_2712.
- 2 H2O + 2 NADP(+) + methylselenol <-> 2 H(+) + Methylselenic acid + 2 NADPH in the intracellular. methaneselenol:NADP+ oxidoreductase (EC 1.8.1.9), encoded by Desku_1445.

Subsystem: Selenocompound metabolism